Selenocysteinyl-tRNA(Sec) biosynthesis in Haliaeetus albicilla

Class: Aminoacyl-tRNA biosynthesis. Proteins placed by automatic annotation (unreviewed entries).

Sub-pathway: selenocysteinyl-tRNA(Sec) from L-seryl-tRNA(Sec) (archaeal/eukaryal route)
Step 2 of 2: O-phospho-L-seryl-tRNA(Sec):L-selenocysteinyl-tRNA synthase (EC 2.9.1.2). Genes: Sepsecs (HALALB_R00787, A0A7K7MVB3)
  O-phospho-L-seryl-tRNA(Sec) + selenophosphate + H2O = L-selenocysteinyl-tRNA(Sec) + 2 phosphate [RHEA:25041]
